Photosynthesis > photophosphorylation > linear electron flow > ferredoxin electron carrier activities
Malus domestica, MapMan bin assignment (PLAZA 5.0)

Identifier: 1.1.5.1
Parent bin: Photosynthesis > photophosphorylation > linear electron flow
Child terms with annotated genes: Photosynthesis > photophosphorylation > linear electron flow > ferredoxin electron carrier activities > NADP-reduction-targeted ferredoxin (Fd) (4); Photosynthesis > photophosphorylation > linear electron flow > ferredoxin electron carrier activities > non-NADP-reduction-targeted ferredoxin (FdC) (3)

Photosynthesis > photophosphorylation > linear electron flow > ferredoxin electron carrier activities > NADP-reduction-targeted ferredoxin (Fd) (4):
- MD00G1075500
- MD03G1144300
- MD08G1236800
- MD15G1428700

Photosynthesis > photophosphorylation > linear electron flow > ferredoxin electron carrier activities > non-NADP-reduction-targeted ferredoxin (FdC) (3):
- MD16G1276600
- MD06G1032600
- MD13G1193300
